Mucinivorans hirudinis M3
=========================

Carbohydrate-active enzymes of this genome, by CAZy family (locus or protein name [GenBank protein]).
Taxonomy ID: 1433126
Lineage: cellular organisms; Bacteria; Pseudomonadati; FCB group; Bacteroidota/Chlorobiota group; Bacteroidota; Bacteroidia; Bacteroidales; Rikenellaceae; Mucinivorans
Glycoside Hydrolases (GH) in 49 proteins; GlycosylTransferases (GT) in 45 proteins; Carbohydrate Esterases (CE) in 4 proteins; Carbohydrate-Binding Modules (CBM) in 9 proteins

GH2 (7): BN938_1116 [CDN31211.1]; BN938_1361 [CDN31448.1]; BN938_1937 [CDN32015.1]; BN938_0756 [CDN30860.1]; BN938_0939 [CDN31038.1]; BN938_1049 (fragment) [CDN31146.1]; BN938_1180 [CDN31274.1]
GH2+CBM32 (1): BN938_1416 [CDN31503.1]
GH3 (1): BN938_1501 [CDN31588.1]
GH13 (5): BN938_0831 [CDN30932.1]; BN938_2065 [CDN32138.1]; BN938_2067 [CDN32140.1]; BN938_2063 [CDN32136.1]; BN938_2064 [CDN32137.1]
GH16 (2): BN938_1275 [CDN31368.1]; BN938_2371 [CDN32442.1]
GH18 (2): BN938_2315 [CDN32387.1]; BN938_1365 [CDN31452.1]
GH20 (5): BN938_1894 [CDN31974.1]; BN938_2822 [CDN32888.1]; BN938_1947 [CDN32025.1]; BN938_2026 [CDN32099.1]; BN938_2353 [CDN32424.1]
GH23 (2): BN938_0628 [CDN30733.1]; BN938_2817 [CDN32883.1]
GH23+CBM50 (1): BN938_0227 [CDN30333.1]
GH29 (2): BN938_0727 [CDN30832.1]; BN938_2208 [CDN32280.1]
GH31 (1): BN938_1182 [CDN31276.1]
GH31+CBM32 (1): BN938_0815 [CDN30916.1]
GH33 (1): BN938_1419 [CDN31506.1]
GH36 (1): BN938_2805 [CDN32871.1]
GH57 (1): BN938_2200 [CDN32272.1]
GH73+CBM50+CBM50 (1): BN938_2205 [CDN32277.1]
GH84 (1): BN938_1905 [CDN31984.1]
GH89 (1): BN938_1397 [CDN31484.1]
GH92 (3): BN938_1110 [CDN31205.1]; BN938_1261 [CDN31354.1]; BN938_2803 [CDN32869.1]
GH95 (1): BN938_1580 [CDN31667.1]
GH109 (1): BN938_1143 [CDN31238.1]
GH110 (2): BN938_2591 [CDN32661.1]; BN938_2592 [CDN32662.1]
GH133 (1): BN938_2198 [CDN32270.1]
GH171 (1): BN938_2174 [CDN32247.1]
GH177 (1): BN938_1136 [CDN31231.1]
GT2 (9): BN938_0258 [CDN30364.1]; BN938_0872 [CDN30972.1]; BN938_1423 [CDN31510.1]; BN938_1432 [CDN31519.1]; BN938_1995 [CDN32072.1]; BN938_0275 [CDN30381.1]; BN938_1422 [CDN31509.1]; BN938_2725 [CDN32794.1]; BN938_2726 [CDN32795.1]
GT3+GT35 (1): BN938_1113 [CDN31208.1]
GT4 (21): BN938_0056 [CDN30163.1]; BN938_0259 [CDN30365.1]; BN938_0310 [CDN30416.1]; BN938_0611 [CDN30716.1]; BN938_0765 [CDN30869.1]; BN938_0767 [CDN30871.1]; BN938_1448 [CDN31535.1]; BN938_1956 [CDN32033.1]; BN938_2262 [CDN32334.1]; BN938_2731 [CDN32800.1]; BN938_2770 [CDN32837.1]; BN938_0098 [CDN30205.1]; BN938_0340 (fragment) [CDN30446.1]; BN938_0425 (fragment) [CDN30530.1]; BN938_0488 (fragment) [CDN30593.1]; BN938_0583 (fragment) [CDN30688.1]; BN938_0589 [CDN30694.1]; BN938_0766 [CDN30870.1]; BN938_0771 [CDN30875.1]; BN938_1964 [CDN32041.1]; BN938_2199 [CDN32271.1]
GT5 (1): BN938_1920 (probable fragment) [CDN31999.1]
GT6+GT11 (1): BN938_0578 [CDN30683.1]
GT9 (1): BN938_0741 [CDN30846.1]
GT19 (1): BN938_2228 [CDN32300.1]
GT28 (1): BN938_2364 [CDN32435.1]
GT30 (1): BN938_1270 [CDN31363.1]
GT51 (1): BN938_2752 [CDN32819.1]
GT119 (2): BN938_1481 [CDN31568.1]; BN938_2844 [CDN32910.1]
GT124 (1): BN938_2727 [CDN32796.1]
GTnc (2): BN938_2137 [CDN32210.1]; BN938_1957 [CDN32034.1]
CE4 (1): BN938_1210 [CDN31304.1]
CE11 (1): BN938_2981 [CDN33046.1]
CE20 (2): BN938_1912 [CDN31991.1]; BN938_1641 [CDN31721.1]
CBM20+GH77 (1): BN938_3020 [CDN33082.1]
CBM48+GH13 (1): BN938_2751 [CDN32818.1]
CBM50 (2): BN938_1890 [CDN31970.1]; BN938_2215 [CDN32287.1]
CBM93+GH33 (1): BN938_0615 [CDN30720.1]